Pathway: Ubiquitin mediated proteolysis - Podospora pseudoanserina
KEGG pathway ppsa04120
Organism: Podospora pseudoanserina (Eukaryotes > Fungi > Ascomycetes > Sordariomycetes)
Projected from a reference pathway through KEGG orthologs, so not all of it need apply to this organism.
Class: Genetic Information Processing > Folding, sorting and degradation

Genes
ubi3 (QC764_0076740): ubiquitin-40S ribosomal protein S27a [K02977]
UBA1 (QC764_303690): E1 ubiquitin-activating protein [K03178; EC 6.2.1.45]
AOS1 (QC764_707610): E1 ubiquitin-activating protein aos1 [K10684; EC 6.2.1.45]
UBA2 (QC764_305810): E1 ubiquitin-activating protein uba2 [K10685; EC 6.2.1.45]
uba3 (QC764_108600): NEDD8 activating enzyme [K10686; EC 6.2.1.64]
UBC2 (QC764_601580): Ubiquitin-conjugating enzyme E2 2 [K10573; EC 2.3.2.23]
UBC11 (QC764_103960): Ubiquitin-conjugating enzyme E2 11 [K06688; EC 2.3.2.23]
QC764_0085910: hypothetical protein [K06689; EC 2.3.2.23]
UBC4 (QC764_509570): Ubiquitin-conjugating enzyme E2 4 [K06689; EC 2.3.2.23]
ubc15 (QC764_609310): Ubiquitin-conjugating enzyme E2 15 [K10575; EC 2.3.2.23]
ubc7 (QC764_208740): ubiquitin conjugating enzyme Ubc7/UbcP3 [K04555; EC 2.3.2.23]
ubc8 (QC764_407440): ubiquitin-conjugating enzyme E2 H [K10576; EC 2.3.2.23]
hus5 (QC764_209760): SUMO conjugating enzyme Hus5 [K10577]
QC764_202340: hypothetical protein [K10578; EC 2.3.2.23]
UBC6 (QC764_409920): Ubiquitin-conjugating enzyme E2 6 [K04554; EC 2.3.2.23]
ubc1 (QC764_204700): Ubiquitin-conjugating enzyme E2 1 [K04649; EC 2.3.2.23]
UBC12 (QC764_201045): NEDD8-conjugating protein ubc12 [K10579; EC 2.3.2.34]
QC764_120060: hypothetical protein [K10580; EC 2.3.2.23]
QC764_210490: hypothetical protein [K02207; EC 2.3.2.23]
QC764_109400: hypothetical protein [K10688; EC 2.3.2.23, 2.3.2.25]
QC764_113280: hypothetical protein [K10585; EC 2.3.2.23]
HUL5 (QC764_409230): ubiquitin-protein ligase (E3) [K10589; EC 2.3.2.26]
UFD4 (QC764_406240): Ubiquitin fusion degradation protein 4 [K10590; EC 2.3.2.26]
RSP5 (QC764_402590): NEDD4 E3 ubiquitin-protein ligase [K10591; EC 2.3.2.26]
TOM1 (QC764_307640): E3 ubiquitin-protein ligase tom1 [K10592; EC 2.3.2.26]
UFD2 (QC764_306380): Ubiquitin conjugation factor E4 [K10597; EC 2.3.2.27]
QC764_606660: hypothetical protein [K09561; EC 2.3.2.27]
cyp8 (QC764_710730): cyclophilin peptidyl-prolyl cis-trans isomerase Cyp8 [K10598; EC 5.2.1.8]
QC764_700710: uncharacterized protein [K10599; EC 2.3.2.27]
pli1 (QC764_710610): E3 SUMO-protein ligase pli1 [K04706; EC 2.3.2.-]
HRD1 (QC764_211950): E3 ubiquitin-protein ligase hrd1 [K10601; EC 2.3.2.27]
HRT1 (QC764_708750): RING-box protein hrt1 [K03868; EC 2.3.2.32]
CDC53 (QC764_123890): ubiquitin ligase (cullin) of SCF [K03347]
SCON3 (QC764_707420): E3 ubiquitin ligase complex SCF subunit scon-3 [K03094]
QC764_703590: uncharacterized protein [K03362]
QC764_510070: hypothetical protein [K03362]
QC764_710000: uncharacterized protein [K03361]
CDC4 (QC764_405240): SCF ubiquitin ligase complex subunit cdc4 [K03361]
SCON2 (QC764_703910): E3 ubiquitin ligase complex SCF subunit scon-2 [K10259]
GRR1 (QC764_204630): SCF ubiquitin ligase complex subunit [K03360]
ELC1 (QC764_604040): elongin C [K03872]
QC764_104610: hypothetical protein [K03869]
QC764_705460: uncharacterized protein [K10609]
QC764_600250: hypothetical protein [K10610]
APC11 (QC764_505200): ubiquitin-protein ligase Anaphase Promoting Complex [K03358]
QC764_118830: hypothetical protein [K03349]
slp1 (QC764_104590): WD repeat-containing protein slp1 [K03363]
CDH1 (QC764_202780): substrate-specific activator of APC-dependent proteolysis [K03364]
APC1 (QC764_502080): Anaphase-promoting complex subunit 1 [K03348]
CDC27 (QC764_702560): anaphase-promoting complex subunit cdc27 [K03350]
apc5 (QC764_120560): APC5 protein [K03352]
cut9 (QC764_208625): anaphase-promoting complex subunit Cut9 [K03353]
cut23 (QC764_210630): Anaphase-promoting complex subunit 8 [K03355]
QC764_611820: hypothetical protein [K03357]
